Protoheme biosynthesis in Rhodotorula taiwanensis

Class: Porphyrin-containing compound metabolism. Proteins placed by automatic annotation (unreviewed entries).

Sub-pathway: protoheme from protoporphyrin-IX
Step 1 of 1: protoporphyrin ferrochelatase (EC 4.98.1.1). Genes: BMF94_6714 (A0A2S5B0H1)
  heme b + 2 H(+) = protoporphyrin IX + Fe(2+) [RHEA:22584]
